MapMan bin: Solute transport > carrier-mediated transport > APC superfamily > AAAP family > amino acid transporter (LHT)
Species: Brassica rapa
Database: MapMan bin assignment (PLAZA 5.0)
Identifier: 24.2.3.4.2
Parent bin: Solute transport > carrier-mediated transport > APC superfamily > AAAP family

Genes assigned to this bin (14):
BraA07t28997Z BraA01t00326Z BraA05t21044Z BraA04t17046Z BraA07t29746Z BraA08t32558Z BraA07t31343Z BraSC76t46608Z BraA09t39381Z BraA05t21002Z BraA02t06503Z BraA09t35971Z BraA09t39453Z BraA03t15414Z
